L-histidine biosynthesis in Hansenula anomala

Class: Amino-acid biosynthesis. Proteins placed by automatic annotation (unreviewed entries).

Sub-pathway: L-histidine from 5-phospho-alpha-D-ribose 1-diphosphate
Step 1 of 9: ATP phosphoribosyltransferase (EC 2.4.2.17). Genes: WICANDRAFT_76092 (A0A1E3PAK1)
  1-(5-phospho-beta-D-ribosyl)-ATP + diphosphate = 5-phospho-alpha-D-ribose 1-diphosphate + ATP [RHEA:18473]
Step 3 of 9: phosphoribosyl-AMP cyclohydrolase (EC 3.5.4.19); phosphoribosyl-ATP diphosphatase (EC 3.6.1.31); histidinol dehydrogenase (EC 1.1.1.23). Genes: WICANDRAFT_93655 (A0A1E3P0U4)
  1-(5-phospho-beta-D-ribosyl)-5'-AMP + H2O = 1-(5-phospho-beta-D-ribosyl)-5-[(5-phospho-beta-D-ribosylamino)methylideneamino]imidazole-4-carboxamide [RHEA:20049]
  1-(5-phospho-beta-D-ribosyl)-ATP + H2O = 1-(5-phospho-beta-D-ribosyl)-5'-AMP + diphosphate + H(+) [RHEA:22828]
  L-histidinol + 2 NAD(+) + H2O = L-histidine + 2 NADH + 3 H(+) [RHEA:20641]
Step 4 of 9: 1-(5-phosphoribosyl)-5-[(5-phosphoribosylamino)methylideneamino]imidazole-4-carboxamide isomerase (EC 5.3.1.16). Genes: WICANDRAFT_38303 (A0A1E3PBE8)
  1-(5-phospho-beta-D-ribosyl)-5-[(5-phospho-beta-D-ribosylamino)methylideneamino]imidazole-4-carboxamide = 5-[(5-phospho-1-deoxy-D-ribulos-1-ylimino)methylamino]-1-(5-phospho-beta-D-ribosyl)imidazole-4-carboxamide [RHEA:15469]
Step 5 of 9: imidazole glycerol-phosphate synthase (EC 4.3.2.10); glutaminase (EC 3.5.1.2). Genes: WICANDRAFT_42228 (A0A1E3P327)
  5-[(5-phospho-1-deoxy-D-ribulos-1-ylimino)methylamino]-1-(5-phospho-beta-D-ribosyl)imidazole-4-carboxamide + L-glutamine = D-erythro-1-(imidazol-4-yl)glycerol 3-phosphate + 5-amino-1-(5-phospho-beta-D-ribosyl)imidazole-4-carboxamide + L-glutamate + H(+) [RHEA:24793]
  L-glutamine + H2O = L-glutamate + NH4(+) [RHEA:15889]
Step 6 of 9: imidazoleglycerol-phosphate dehydratase (EC 4.2.1.19). Genes: WICANDRAFT_106637 (A0A1E3NZ44)
  D-erythro-1-(imidazol-4-yl)glycerol 3-phosphate = 3-(imidazol-4-yl)-2-oxopropyl phosphate + H2O [RHEA:11040]
Step 8 of 9: histidinol-phosphatase (EC 3.1.3.15). Genes: WICANDRAFT_80635 (A0A1E3NZT4)
  L-histidinol phosphate + H2O = L-histidinol + phosphate [RHEA:14465]
